L-methionine biosynthesis via de novo pathway in Chimaeribacter arupi

Class: Amino-acid biosynthesis. Proteins placed by automatic annotation (unreviewed entries).

Sub-pathway: L-homoserine from L-aspartate
Step 1 of 3: aspartate kinase (EC 2.7.2.4). Genes: CYR34_18920 (A0A2N5EIE6)
  L-aspartate + ATP = 4-phospho-L-aspartate + ADP [RHEA:23776]
Step 1 of 3: aspartate kinase (EC 2.7.2.4); homoserine dehydrogenase (EC 1.1.1.3). Genes: metL (CYR34_13830, A0A2N5EL30), CYR34_03390 (A0A2N5ERV4)
  L-aspartate + ATP = 4-phospho-L-aspartate + ADP [RHEA:23776]
  L-homoserine + NAD(+) = L-aspartate 4-semialdehyde + NADH + H(+) [RHEA:15757]
  L-homoserine + NADP(+) = L-aspartate 4-semialdehyde + NADPH + H(+) [RHEA:15761]
Step 2 of 3: aspartate-semialdehyde dehydrogenase (EC 1.2.1.11). Genes: asd (CYR34_08165, A0A2N5EPE8)
  L-aspartate 4-semialdehyde + phosphate + NADP(+) = 4-phospho-L-aspartate + NADPH + H(+) [RHEA:24284]

Sub-pathway: L-methionine from L-homocysteine (MetE route)
Step 1 of 1: 5-methyltetrahydropteroyltriglutamate--homocysteine S-methyltransferase (EC 2.1.1.14). Genes: metE (CYR34_19585, A0A2N5EI65)
  5-methyltetrahydropteroyltri-L-glutamate + L-homocysteine = tetrahydropteroyltri-L-glutamate + L-methionine [RHEA:21196]

Sub-pathway: L-methionine from L-homocysteine (MetH route)
Step 1 of 1: methionine synthase (EC 2.1.1.13). Genes: CYR34_18900 (A0A2N5EII4)
  (6S)-5-methyl-5,6,7,8-tetrahydrofolate + L-homocysteine = (6S)-5,6,7,8-tetrahydrofolate + L-methionine [RHEA:11172]

Sub-pathway: O-succinyl-L-homoserine from L-homoserine
Step 1 of 1: homoserine O-succinyltransferase (EC 2.3.1.46). Genes: metAS (CYR34_18875, A0A2N5EIC9)
  L-homoserine + succinyl-CoA = O-succinyl-L-homoserine + CoA [RHEA:22008]
